One subsystem of AGORA2 Bacteroides cellulosilyticus ERR1022414, a genome-scale metabolic model of Bacteroides cellulosilyticus ERR1022414, version 2.01: 4 reactions and 2 genes.

reaction | equation | compartment | EC | gene rule | PMID
Myo-inositol-1-phosphate isomerase | 1D-myo-inositol 1-phosphate(2-) ⇌ D-Glucose 6-phosphate | cytosol | 5.5.1.4 | ERR1022414.contigs.RAST.CDS.4232 | -
Myo-Inositol 1-Phosphatase | H2O + 1D-myo-inositol 1-phosphate(2-) → myo-inositol + phosphate | cytosol | 3.1.3.25 | ERR1022414.contigs.RAST.CDS.2128 | -
Myo-Inositol 3-Phosphatase | H2O + 1D-myo-inositol 3-phosphate(2-) → myo-inositol + phosphate | cytosol | 3.1.3.25 | ERR1022414.contigs.RAST.CDS.2128 | -
Myo-Inositol 4-Phosphatase | H2O + 1D-myo-inositol 4-phosphate(2-) → myo-inositol + phosphate | cytosol | 3.1.3.25 | ERR1022414.contigs.RAST.CDS.2128 | -

Subsystem: Inositol phosphate metabolism